Pathway: Two-component system - Cupriavidus sp. USMAHM13
KEGG pathway ccup02020
Organism: Cupriavidus sp. USMAHM13 (Prokaryotes > Bacteria > Betaproteobacteria > Cupriavidus)
The steps and any description are KEGG's general ones. This genome's genes are matched to them by orthology.
Class: Environmental Information Processing > Signal transduction

Interactions and regulation (reference wiring, genes placed by orthology)
- Key: -> activation, -| inhibition, => induced expression, =| repressed expression, --- binding, -+- dissociation, ..> indirect effect, -/- lost interaction, ... state change.
- Orthophosphate is linked to BKK81_14140 [phoR] (relation type not given)
- BKK81_14140 [phoR] -> BKK81_14145 [phoB] (phosphorylation)
- BKK81_14145 [phoB] => BKK81_03610 [ALP]/BKK81_03615 [ALP]
- Potassium cation is linked to BKK81_05585 [envZ]/BKK81_11650 [envZ] (relation type not given)
- BKK81_05585 [envZ]/BKK81_11650 [envZ] -> ompR/BKK81_11645 [ompR] (phosphorylation)
- D-Glucose is linked to BKK81_11310 [rcsC] (relation type not given)
- Copper is linked to BKK81_28765 [cusS]/BKK81_04410 [cusS]/BKK81_29440 [cusS] (relation type not given)
- BKK81_28765 [cusS]/BKK81_04410 [cusS]/BKK81_29440 [cusS] -> BKK81_28760 [cusR]/BKK81_04405 [cusR]/BKK81_29445 [cusR] (phosphorylation)
- BKK81_28760 [cusR]/BKK81_04405 [cusR]/BKK81_29445 [cusR] => BKK81_19045 [cusB]/BKK81_06055 [cusB]
- BKK81_11300 [evgS]/BKK81_14385 [evgS] -> BKK81_05045 [evgA]/BKK81_21185 [evgA]/BKK81_11305 [evgA] (phosphorylation)
- Potassium cation -> BKK81_02880 [kdpD]
- BKK81_02880 [kdpD] -> BKK81_02885 [kdpE] (phosphorylation)
- BKK81_02885 [kdpE] => BKK81_02865 [kdpA]; BKK81_02870 [kdpB]; BKK81_02875 [kdpC]
- BKK81_13925 [tctE] group (BKK81_13925 [tctE], BKK81_05555 [tctE], BKK81_01720 [tctE], BKK81_29310 [tctE], BKK81_01490 [tctE]) -> BKK81_13920 [tctD] group (BKK81_13920 [tctD], BKK81_05550 [tctD], BKK81_01725 [tctD], BKK81_29305 [tctD]) (phosphorylation)
- BKK81_13920 [tctD] group => BKK81_01705 [tctA] group (BKK81_01705 [tctA], BKK81_24220 [tctA], BKK81_15500 [tctA], BKK81_28520 [tctA]); BKK81_01710 [tctB]/BKK81_24215 [tctB]/BKK81_28515 [tctB]; BKK81_05545 [tctC] group (BKK81_05545 [tctC], BKK81_01715 [tctC], BKK81_32555 [tctC], BKK81_26195 [tctC])
- BKK81_09725 [glnD] -> BKK81_06900 [glnB]
- BKK81_06900 [glnB] -> BKK81_13670 [glnL]
- BKK81_13670 [glnL] -> BKK81_13665 [glnG] (phosphorylation)
- Zinc cation/Lead is linked to BKK81_19825 [zraS] (relation type not given)
- Nitrogen is linked to BKK81_13670 [glnL] and BKK81_01560 [ntrY] (relation type not given)
- BKK81_01560 [ntrY] -> BKK81_01555 [ntrX] (phosphorylation)
- Succinate/(S)-Malate/L-Aspartate is linked to BKK81_03950 [dctB] (relation type not given)
- BKK81_03950 [dctB] -> BKK81_03955 [dctD] (phosphorylation)
- BKK81_03955 [dctD] => BKK81_03945 [dctA] group (BKK81_03945 [dctA], BKK81_00990 [dctA], BKK81_20370 [dctA], BKK81_32495 [dctA])
- BKK81_17380 [pilS] -> the complex of BKK81_17375 [pilR] + BKK81_04310 [rpoN] (phosphorylation)
- the complex of BKK81_17375 [pilR] + BKK81_04310 [rpoN] => BKK81_05340 [pilA]
- the complex of BKK81_06850 [pilJ] + BKK81_06855 [chpA] + BKK81_06845 [pilI] -> BKK81_06835 [pilG]; BKK81_06840 [pilH] (phosphorylation)
- the complex of BKK81_20700 [cheA] + BKK81_27665 [aer] group (BKK81_27665 [aer], BKK81_09990 [aer], BKK81_20735 [aer], BKK81_13480 [tsr], BKK81_22220 [tsr], BKK81_08870 [mcp], BKK81_20730 [mcp], BKK81_25360 [mcp], BKK81_06120 [mcp], BKK81_02515 [mcp], BKK81_30270 [mcp], BKK81_22065 [mcp], BKK81_31300 [mcp], BKK81_22840 [mcp], BKK81_23015 [mcp], BKK81_28855 [mcp]) + BKK81_20695 [cheW]/BKK81_20740 [cheW] -> BKK81_20675 [cheY]/BKK81_20745 [cheY]; BKK81_20680 [cheB]/BKK81_11520 [cheBR]/BKK81_26060 [cheBR]; BKK81_31800 [cheV] (phosphorylation)
- BKK81_20680 [cheB]/BKK81_11520 [cheBR]/BKK81_26060 [cheBR] -| BKK81_27665 [aer] group (demethylation)
- BKK81_20690 [cheR]/BKK81_11520 [cheBR]/BKK81_26060 [cheBR] -> BKK81_27665 [aer] group (methylation)
- BKK81_28580 [parR] => BKK81_01080 [mexY]
- the complex of BKK81_24265 [wspA] + BKK81_24260 [wspB]/BKK81_24250 [wspD] + BKK81_24245 [wspE] -> BKK81_24235 [wspR]; BKK81_24240 [wspF] (phosphorylation)
- BKK81_24240 [wspF] -| BKK81_24265 [wspA] (demethylation)
- BKK81_24235 [wspR] is linked to 3',5'-Cyclic diGMP (relation type not given)
- BKK81_24255 [wspC] -> BKK81_24265 [wspA] (methylation)
- CAI-1 is linked to BKK81_25090 [cqsS] (relation type not given)
- Oxygen is linked to BKK81_02100 [fixL] (relation type not given)
- BKK81_04310 [rpoN] => BKK81_06535 [aauS]
- BKK81_06535 [aauS] -> BKK81_06530 [aauR] (phosphorylation)
- BKK81_06530 [aauR] => BKK81_10095 [aspQ]; BKK81_04745 [gltL]; BKK81_04740 [gltK]; BKK81_04735 [gltJ]; BKK81_33515 [gltI] group (BKK81_33515 [gltI], BKK81_04730 [gltI], BKK81_04430 [gltI], BKK81_06975 [gltI])
- L-Glutamate is linked to BKK81_06535 [aauS] (relation type not given)
- BKK81_03380 [regB] -> BKK81_03375 [regA] (phosphorylation)
- BKK81_03375 [regA] => BKK81_28255 [CYC]/BKK81_31295 [CYC]/BKK81_00880 [CYC]; BKK81_00045 [UQCRFS1]/BKK81_18415 [UQCRFS1]; BKK81_00040 [CYTB]/BKK81_18410 [CYTB]; BKK81_00035 [CYC1]/BKK81_18405 [CYC1]; BKK81_13600 [ccoN]; BKK81_13595 [ccoO]; BKK81_13590 [ccoQ]; BKK81_13585 [ccoP]; BKK81_23645 [cydA] group (BKK81_23645 [cydA], BKK81_23685 [cydA], BKK81_31080 [cydA], BKK81_24580 [cydA], BKK81_29100 [cydA], BKK81_10320 [cydA]); BKK81_23650 [cydB] group (BKK81_23650 [cydB], BKK81_23680 [cydB], BKK81_31085 [cydB], BKK81_24575 [cydB], BKK81_29105 [cydB], BKK81_10325 [cydB]); BKK81_29110 [cydX]/BKK81_10330 [cydX]
- 3-Hydroxy-palmitic acid methyl ester is linked to BKK81_16985 [phcS] (relation type not given)
- BKK81_16985 [phcS] -> BKK81_16980 [phcR] (phosphorylation)
- BKK81_16980 [phcR] -| BKK81_17120 [phcA] (indirect effect)
- BKK81_17120 [phcA] => BKK81_10165 [xpsR]
- BKK81_17120 [phcA] =| BKK81_30370 [fecI]/BKK81_24950 [fecI]; BKK81_32385 [fecR] group (BKK81_32385 [fecR], BKK81_32410 [fecR], BKK81_09060 [fecR], BKK81_30990 [fecR], BKK81_30365 [fecR], BKK81_24945 [fecR], BKK81_32365 [fecR]); BKK81_17380 [pilS]; BKK81_17375 [pilR]
- BKK81_10165 [xpsR] =| BKK81_06300 [wza]/BKK81_06485 [wza]/BKK81_21665 [wza]
- BKK81_10165 [xpsR] => BKK81_06305 [wzb]/BKK81_21670 [wzb]/BKK81_08605 [wzb]; BKK81_06310 [etk-wzc]/BKK81_21675 [etk-wzc]/BKK81_21695 [etk-wzc]; BKK81_06315 [wecB]/BKK81_16035 [wecB]; BKK81_06320 [wecC]
- BKK81_32635 [flgM] -| BKK81_32650 [fliA]

Genes
- BKK81_14140: phosphate regulon sensor histidine kinase PhoR [K07636; EC 2.7.13.3]
- BKK81_14145: phosphate regulon transcriptional regulatory protein PhoB [K07657]
- BKK81_03610: alkaline phosphatase [K01077; EC 3.1.3.1]
- BKK81_03615: alkaline phosphatase [K01077; EC 3.1.3.1]
- BKK81_26105: metallophosphatase [K01113; EC 3.1.3.1]
- BKK81_25180: phosphate ABC transporter substrate-binding protein PstS [K02040]
- BKK81_31365: phosphate ABC transporter substrate-binding protein PstS [K02040]
- BKK81_19530: phosphate ABC transporter substrate-binding protein PstS [K02040]
- BKK81_14170: phosphate ABC transporter substrate-binding protein PstS [K02040]
- BKK81_30475: acid phosphatase [K09474; EC 3.1.3.2]
- BKK81_05585: two-component sensor histidine kinase [K07638; EC 2.7.13.3]
- BKK81_11650: two-component sensor histidine kinase [K07638; EC 2.7.13.3]
- ompR (BKK81_05580): two-component system response regulator OmpR [K07659]
- BKK81_11645: two-component system response regulator OmpR [K07659]
- BKK81_32305: peptidase [K04771; EC 3.4.21.107]
- BKK81_21050: peptidase [K04771; EC 3.4.21.107]
- BKK81_28420: peptidase [K04771; EC 3.4.21.107]
- BKK81_14615: serine peptidase [K04771; EC 3.4.21.107]
- BKK81_29080: serine protease [K04771; EC 3.4.21.107]
- BKK81_25695: hypothetical protein [K04771; EC 3.4.21.107]
- BKK81_06595: efflux transporter periplasmic adaptor subunit [K07799]
- BKK81_05575: efflux transporter periplasmic adaptor subunit [K07799]
- BKK81_05570: multidrug transporter subunit MdtC [K07788]
- BKK81_05565: acriflavin resistance protein [K07789]
- BKK81_28765: two-component sensor histidine kinase [K07644; EC 2.7.13.3]
- BKK81_04410: two-component sensor histidine kinase [K07644; EC 2.7.13.3]
- BKK81_29440: two-component sensor histidine kinase [K07644; EC 2.7.13.3]
- BKK81_28760: DNA-binding response regulator [K07665]
- BKK81_04405: DNA-binding response regulator [K07665]
- BKK81_29445: DNA-binding response regulator [K07665]
- BKK81_19045: efflux transporter periplasmic adaptor subunit [K07798]
- BKK81_06055: efflux transporter periplasmic adaptor subunit [K07798]
- BKK81_20720: flagellar transcriptional activator FlhD [K02403]
- BKK81_08865: flagellar transcriptional activator FlhD [K02403]
- BKK81_20715: transcriptional regulator FlhC [K02402]
- BKK81_24540: hypothetical protein [K02406]
- BKK81_32650: RNA polymerase sigma factor FliA [K02405]
- BKK81_20710: flagellar motor stator protein MotA [K02556]
- BKK81_02880: two-component sensor histidine kinase [K07646; EC 2.7.13.3]
- BKK81_02885: two-component system response regulator KdpE [K07667]
- BKK81_02865: potassium-transporting ATPase subunit KdpA [K01546]
- BKK81_02870: potassium-transporting ATPase subunit B [K01547; EC 7.2.2.6]
- BKK81_02875: potassium-transporting ATPase subunit C [K01548]
- BKK81_13925: sensor histidine kinase [K07649; EC 2.7.13.3]
- BKK81_05555: histidine kinase [K07649; EC 2.7.13.3]
- BKK81_01720: histidine kinase [K07649; EC 2.7.13.3]
- BKK81_29310: sensor histidine kinase [K07649; EC 2.7.13.3]
- BKK81_01490: histidine kinase [K07649; EC 2.7.13.3]
- BKK81_13920: DNA-binding response regulator [K07774]
- BKK81_05550: DNA-binding response regulator [K07774]
- BKK81_01725: DNA-binding response regulator [K07774]
- BKK81_29305: DNA-binding response regulator [K07774]
- BKK81_01705: tripartite tricarboxylate transporter TctA [K07793]
- BKK81_24220: hypothetical protein [K07793]
- BKK81_15500: hypothetical protein [K07793]
- BKK81_28520: hypothetical protein [K07793]
- BKK81_01710: ripartite tricarboxylate transport (TTT) family transport protein [K07794]
- BKK81_24215: hypothetical protein [K07794]
- BKK81_28515: tripartite tricarboxylate transporter TctB [K07794]
- BKK81_05545: tricarboxylic transporter [K07795]
- BKK81_01715: C4-dicarboxylate ABC transporter substrate-binding protein [K07795]
- BKK81_32555: 3-phosphoglycerate dehydrogenase [K07795]
- BKK81_26195: MFS transporter [K07795]
- BKK81_04155: heme A synthase [K02259; EC 1.17.99.9]
- BKK81_02030: chromosomal replication initiation protein DnaA [K02313]
- BKK81_28580: DNA-binding response regulator [K18073]
- BKK81_01080: aminoglycoside transporter [K18095]
- BKK81_30960: vancomycin resistance protein [K18346]
- BKK81_14960: CoA ester lyase [K01644; EC 4.1.3.34]
- BKK81_32520: CoA ester lyase [K01644; EC 4.1.3.34]
- BKK81_24610: hypothetical protein [K01644; EC 4.1.3.34]
- BKK81_18885: CoA ester lyase [K01644; EC 4.1.3.34]
- BKK81_23350: CoA ester lyase [K01644; EC 4.1.3.34]
- BKK81_20575: CoA ester lyase [K01644; EC 4.1.3.34]
- BKK81_27525: DNA-binding response regulator [K07684]
- BKK81_16630: DNA-binding response regulator [K07684]
- BKK81_21760: hypothetical protein [K07684]
- BKK81_11310: hypothetical protein [K07677; EC 2.7.13.3]
- BKK81_24060: DNA-binding response regulator [K07687]
- BKK81_12890: DNA-binding response regulator [K07687]
- BKK81_03135: DNA-binding response regulator [K07689]
- BKK81_11300: hypothetical protein [K07679; EC 2.7.13.3]
- BKK81_14385: hypothetical protein [K07679; EC 2.7.13.3]
- BKK81_05045: hypothetical protein [K07690]
- BKK81_21185: DNA-binding response regulator [K07690]
- BKK81_11305: DNA-binding response regulator [K07690]
- BKK81_32110: class C beta-lactamase [K01467; EC 3.5.2.6]
- BKK81_07755: fatty acid desaturase [K10255; EC 1.14.19.23, 1.14.19.45]
- BKK81_11325: usher CupC3 [K07347]
- BKK81_12870: hypothetical protein [K07347]
- BKK81_20875: pilus assembly protein [K02651]
- BKK81_06765: pilus assembly protein [K02651]
- BKK81_06770: pilus assembly protein PilA [K02651]
- BKK81_20860: Flp pilus assembly protein CpaB [K02279]
- BKK81_05175: Flp pilus assembly protein CpaB [K02279]
- BKK81_06750: Flp pilus assembly protein CpaB [K02279]
- BKK81_20855: hypothetical protein [K02280]
- BKK81_05180: hypothetical protein [K02280]
- BKK81_06745: secretin [K02280]
- BKK81_20850: pilus assembly protein [K02282]
- BKK81_06735: pilus assembly protein CpaE [K02282]
- BKK81_20845: pilus assembly protein CpaF [K02283; EC 7.4.2.8]
- BKK81_05185: hypothetical protein [K02283; EC 7.4.2.8]
- BKK81_06730: pilus assembly protein CpaF [K02283; EC 7.4.2.8]
- BKK81_33295: conjugal transfer protein TrbB [K02283; EC 7.4.2.8]
- BKK81_20840: hypothetical protein [K12510]
- BKK81_05190: secretion system protein F [K12510]
- BKK81_06725: pilus assembly protein TadB [K12510]
- BKK81_20835: pilus assembly protein TadC [K12511]
- BKK81_05195: secretion system protein F [K12511]
- BKK81_06720: type II secretion system protein [K12511]
- BKK81_20830: pilus assembly protein TadD [K27079]
- BKK81_20820: hypothetical protein [K27080]
- BKK81_09725: [protein-PII] uridylyltransferase [K00990; EC 2.7.7.59]
- BKK81_06900: transcriptional regulator [K04751]
- BKK81_13670: PAS domain-containing sensor histidine kinase [K07708; EC 2.7.13.3]
- BKK81_13665: nitrogen regulation protein NR(I) [K07712]
- BKK81_01560: PAS domain-containing sensor histidine kinase [K13598; EC 2.7.13.3]
- BKK81_01555: two-component system response regulator [K13599]
- BKK81_19825: two-component sensor histidine kinase [K07709; EC 2.7.13.3]
- BKK81_28955: short-chain fatty acid transporter [K02106]
- BKK81_03225: acetyl-CoA acetyltransferase [K00626; EC 2.3.1.9]
- BKK81_22170: acetyl-CoA acetyltransferase [K00626; EC 2.3.1.9]
- BKK81_29775: acetyl-CoA acetyltransferase [K00626; EC 2.3.1.9]
- BKK81_12500: acetyl-CoA acetyltransferase [K00626; EC 2.3.1.9]
- BKK81_12645: acetyl-CoA acetyltransferase [K00626; EC 2.3.1.9]
- BKK81_27235: acetyl-CoA acetyltransferase [K00626; EC 2.3.1.9]
- BKK81_11215: acetyl-CoA acetyltransferase [K00626; EC 2.3.1.9]
- BKK81_09950: acetyl-CoA acetyltransferase [K00626; EC 2.3.1.9]
- BKK81_18560: acetyl-CoA acetyltransferase [K00626; EC 2.3.1.9]
- BKK81_26115: acetyl-CoA acetyltransferase [K00626; EC 2.3.1.9]
- BKK81_30830: acetyl-CoA acetyltransferase [K00626; EC 2.3.1.9]
- BKK81_03950: two-component sensor histidine kinase [K10125; EC 2.7.13.3]
- BKK81_03955: sigma-54-dependent Fis family transcriptional regulator [K10126]
- BKK81_03945: C4-dicarboxylate transporter DctA [K11103]
- BKK81_00990: C4-dicarboxylate transporter DctA [K11103]
- BKK81_20370: dicarboxylate/amino acid:cation symporter [K11103]
- BKK81_32495: dicarboxylate/amino acid:cation symporter [K11103]
- BKK81_17380: two-component sensor histidine kinase [K02668; EC 2.7.13.3]
- BKK81_17375: sigma-54-dependent Fis family transcriptional regulator [K02667]
- BKK81_04310: RNA polymerase factor sigma-54 [K03092]
- BKK81_05340: pilus assembly protein PilA [K02650]
- BKK81_20690: chemotaxis protein CheR [K00575; EC 2.1.1.80]
- BKK81_11520: chemotaxis protein CheB [K13924; EC 2.1.1.80, 3.1.1.61]
- BKK81_26060: chemotaxis protein [K13924; EC 2.1.1.80, 3.1.1.61]
- BKK81_08870: methyl-accepting chemotaxis protein [K03406]
- BKK81_20730: methyl-accepting chemotaxis protein [K03406]
- BKK81_25360: methyl-accepting chemotaxis protein [K03406]
- BKK81_06120: chemotaxis protein [K03406]
- BKK81_02515: chemotaxis protein [K03406]
- BKK81_30270: chemotaxis protein [K03406]
- BKK81_22065: chemotaxis protein [K03406]
- BKK81_31300: hypothetical protein [K03406]
- BKK81_22840: chemotaxis protein [K03406]
- BKK81_23015: hypothetical protein [K03406]
- BKK81_28855: methyl-accepting chemotaxis protein [K03406]
- BKK81_13480: chemotaxis protein [K05874]
- BKK81_22220: hypothetical protein [K05874]
- BKK81_27665: hypothetical protein [K03776]
- BKK81_09990: hypothetical protein [K03776]
- BKK81_20735: chemotaxis protein [K03776]
- BKK81_20695: chemotaxis protein CheW [K03408]
- BKK81_20740: chemotaxis protein CheW [K03408]
- BKK81_20700: chemotaxis protein CheA [K03407; EC 2.7.13.3]
- BKK81_20675: two-component system response regulator [K03413]
- BKK81_20745: hypothetical protein [K03413]
- BKK81_20680: chemotaxis response regulator protein-glutamate methylesterase [K03412; EC 3.1.1.61, 3.5.1.44]
- BKK81_31800: chemotaxis protein CheV [K03415]
- BKK81_06850: chemotaxis protein [K02660]
- BKK81_06845: chemotaxis protein CheW [K02659]
- BKK81_06855: hybrid sensor histidine kinase/response regulator [K06596]
- BKK81_06835: two-component system response regulator [K02657]
- BKK81_06840: two-component system response regulator [K02658]
- BKK81_24255: chemotaxis protein CheW [K13486]
- BKK81_24265: methyl-accepting chemotaxis protein [K13487]
- BKK81_24260: chemotaxis protein CheW [K13488]
- BKK81_24250: chemotaxis protein CheR [K13489]
- BKK81_24245: hybrid sensor histidine kinase/response regulator [K13490]
- BKK81_24240: chemotaxis-specific protein-glutamate methylesterase CheB [K13491; EC 3.1.1.61]
- BKK81_24235: diguanylate cyclase response regulator [K11444; EC 2.7.7.65]
- BKK81_25090: two-component sensor histidine kinase [K10916; EC 2.7.13.3, 3.1.3.-]
- BKK81_09480: C4-dicarboxylate ABC transporter [K11690]
- BKK81_02100: hypothetical protein [K14986; EC 2.7.13.3]
- BKK81_06535: two-component sensor histidine kinase [K17060; EC 2.7.13.3]
- BKK81_06530: Fis family transcriptional regulator [K17061]
- BKK81_04745: amino acid ABC transporter ATP-binding protein [K10004; EC 7.4.2.1]
- BKK81_04740: amino acid ABC transporter permease [K10002]
- BKK81_04735: amino acid ABC transporter permease [K10003]
- BKK81_33515: amino acid ABC transporter substrate-binding protein [K10001]
- BKK81_04730: amino acid ABC transporter substrate-binding protein [K10001]
- BKK81_04430: amino acid ABC transporter substrate-binding protein [K10001]
- BKK81_06975: amino acid ABC transporter substrate-binding protein [K10001]
- BKK81_10095: L-asparaginase [K05597; EC 3.5.1.38]
- BKK81_19445: Crp/Fnr family transcriptional regulator [K10914]
- BKK81_20285: Crp/Fnr family transcriptional regulator [K10914]
- BKK81_30455: Crp/Fnr family transcriptional regulator [K10914]
- BKK81_22955: hypothetical protein [K10914]
- BKK81_27615: Crp/Fnr family transcriptional regulator [K10914]
- BKK81_03870: Crp/Fnr family transcriptional regulator [K10914]
- BKK81_27230: glutaminase [K01425; EC 3.5.1.2]
- BKK81_03380: ATP-binding protein [K15011; EC 2.7.13.3]
- BKK81_03375: two-component system response regulator [K15012]
- BKK81_00045: ubiquinol-cytochrome c reductase iron-sulfur subunit [K00411; EC 7.1.1.8]
- BKK81_18415: ubiquinol-cytochrome c reductase iron-sulfur subunit [K00411; EC 7.1.1.8]
- BKK81_00040: cytochrome b [K00412]
- BKK81_18410: cytochrome b [K00412]
- BKK81_00035: cytochrome c1 [K00413]
- BKK81_18405: cytochrome c1 [K00413]
- BKK81_28255: cytochrome C [K08738]
- BKK81_31295: cytochrome c family protein [K08738]
- BKK81_00880: cytochrome C [K08738]
- BKK81_13600: cytochrome-c oxidase, cbb3-type subunit I [K00404; EC 7.1.1.9]
- BKK81_13595: cytochrome-c oxidase, cbb3-type subunit II [K00405]
- BKK81_13590: cytochrome oxidase [K00407]
- BKK81_13585: cytochrome-c oxidase, cbb3-type subunit III [K00406]
- BKK81_23645: hypothetical protein [K00425; EC 7.1.1.7]
- BKK81_23685: cytochrome ubiquinol oxidase subunit I [K00425; EC 7.1.1.7]
- BKK81_31080: hypothetical protein [K00425; EC 7.1.1.7]
- BKK81_24580: cytochrome ubiquinol oxidase subunit I [K00425; EC 7.1.1.7]
- BKK81_29100: cytochrome d terminal oxidase subunit 1 [K00425; EC 7.1.1.7]
- BKK81_10320: cytochrome d terminal oxidase subunit 1 [K00425; EC 7.1.1.7]
- BKK81_23650: cytochrome d ubiquinol oxidase subunit II [K00426; EC 7.1.1.7]
- BKK81_23680: cytochrome d ubiquinol oxidase subunit II [K00426; EC 7.1.1.7]
- BKK81_31085: cytochrome d ubiquinol oxidase subunit II [K00426; EC 7.1.1.7]
- BKK81_24575: cytochrome BD ubiquinol oxidase subunit II [K00426; EC 7.1.1.7]
- BKK81_29105: cytochrome d ubiquinol oxidase subunit II [K00426; EC 7.1.1.7]
- BKK81_10325: cytochrome d ubiquinol oxidase subunit II [K00426; EC 7.1.1.7]
- BKK81_29110: cyd operon protein YbgT [K00424; EC 7.1.1.7]
- BKK81_10330: cyd operon protein YbgT [K00424; EC 7.1.1.7]
- BKK81_21995: type I secretion protein TolC [K12340]
- BKK81_10695: RND transporter [K12340]
- BKK81_16990: SAM-dependent methyltransferase [K19620]
- BKK81_16985: two-component sensor histidine kinase [K19621; EC 2.7.13.3]
- BKK81_16980: hybrid sensor histidine kinase/response regulator [K19622]
- BKK81_17120: LysR family transcriptional regulator [K19624]
- BKK81_10165: XpsR family transcriptional regulator [K19667]
- BKK81_06300: multidrug MFS transporter [K01991]
- BKK81_06485: hypothetical protein [K01991]
- BKK81_21665: multidrug MFS transporter [K01991]
- BKK81_06305: protein tyrosine phosphatase [K25307; EC 3.1.3.48]
- BKK81_21670: protein tyrosine phosphatase [K25307; EC 3.1.3.48]
- BKK81_08605: phosphotyrosine protein phosphatase [K25307; EC 3.1.3.48]
- BKK81_06310: tyrosine protein kinase [K16692; EC 2.7.10.3]
- BKK81_21675: tyrosine protein kinase [K16692; EC 2.7.10.3]
- BKK81_21695: tyrosine protein kinase [K16692; EC 2.7.10.3]
- BKK81_06315: UDP-N-acetylglucosamine 2-epimerase [K01791; EC 5.1.3.14]
- BKK81_16035: UDP-N-acetylglucosamine 2-epimerase [K01791; EC 5.1.3.14]
- BKK81_06320: UDP-N-acetyl-D-mannosamine dehydrogenase [K02472; EC 1.1.1.336]
- BKK81_30370: RNA polymerase subunit sigma [K23514]
- BKK81_24950: RNA polymerase subunit sigma [K23514]
- BKK81_32385: hypothetical protein [K07165]
- BKK81_32410: hypothetical protein [K07165]
- BKK81_09060: iron dicitrate transport regulator FecR [K07165]
- BKK81_30990: hypothetical protein [K07165]
- BKK81_30365: histidine kinase [K07165]
- BKK81_24945: hypothetical protein [K07165]
- BKK81_32365: hypothetical protein [K07165]
- BKK81_27520: hybrid sensor histidine kinase/response regulator [K20975; EC 2.7.13.3]
- BKK81_32635: flagellar biosynthesis anti-sigma factor FlgM [K02398]
